A KEGG organism pathway
Organism: Citrobacter tructae (Prokaryotes > Bacteria > Enterobacteria > Citrobacter)
Derived from the reference map by orthology, which does not show that the pathway is active here.
Only part of this genome's gene assignments is listed here.

Reactions
  L-Tyrosine <=> 3-(4-Hydroxyphenyl)pyruvate. L-Tyrosine + 2-Oxoglutarate <=> 3-(4-Hydroxyphenyl)pyruvate + L-Glutamate (R00734, EC 2.6.1.1, 2.6.1.57, 2.6.1.9). Catalysed by aspartate aminotransferase: E4Z61_09135; histidinol-phosphate aminotransferase: hisC (E4Z61_02685); aromatic-amino-acid transaminase: E4Z61_15350.
  Prephenate => 3-(4-Hydroxyphenyl)pyruvate. Prephenate + NAD+ <=> 3-(4-Hydroxyphenyl)pyruvate + CO2 + NADH + H+ (R01728, EC 1.3.1.12). Catalysed by chorismate mutase / prephenate dehydrogenase: tyrA (E4Z61_22810).

This pathway is Novobiocin biosynthesis - Citrobacter tructae.
KEGG pathway citz00401
Class: Metabolism > Biosynthesis of other secondary metabolites
